Purine metabolism - Methylotenera versatilis
KEGG pathway meh00230
Organism: Methylotenera versatilis (Prokaryotes > Bacteria > Betaproteobacteria > Methylotenera)
Projected from a reference pathway through KEGG orthologs, so not all of it need apply to this organism.
Class: Metabolism > Nucleotide metabolism

## De novo purine biosynthesis, PRPP + glutamine => IMP (module M00048, complete in this genome)
(1) 5-Phospho-alpha-D-ribose 1-diphosphate + L-Glutamine => 5-Phosphoribosylamine. 5-Phosphoribosylamine + Diphosphate + L-Glutamate <=> L-Glutamine + 5-Phospho-alpha-D-ribose 1-diphosphate + H2O (R01072, EC 2.4.2.14). Catalysed by amidophosphoribosyltransferase: M301_1184.
(2) 5-Phosphoribosylamine => 5'-Phosphoribosylglycinamide. ATP + 5-Phosphoribosylamine + Glycine <=> ADP + Orthophosphate + 5'-Phosphoribosylglycinamide (R04144, EC 6.3.4.13). Catalysed by phosphoribosylamine---glycine ligase: M301_0388.
(3) 5'-Phosphoribosylglycinamide => 5'-Phosphoribosyl-N-formylglycinamide. Formate + ATP + 5'-Phosphoribosylglycinamide <=> ADP + Orthophosphate + 5'-Phosphoribosyl-N-formylglycinamide (R06974, EC 6.3.1.21). Catalysed by phosphoribosylglycinamide formyltransferase 2: M301_1623.
(4) 5'-Phosphoribosyl-N-formylglycinamide => 2-(Formamido)-N1-(5'-phosphoribosyl)acetamidine. ATP + 5'-Phosphoribosyl-N-formylglycinamide + L-Glutamine + H2O <=> ADP + Orthophosphate + 2-(Formamido)-N1-(5'-phosphoribosyl)acetamidine + L-Glutamate (R04463, EC 6.3.5.3). Catalysed by phosphoribosylformylglycinamidine synthase: M301_0789.
(5) 2-(Formamido)-N1-(5'-phosphoribosyl)acetamidine => Aminoimidazole ribotide. ATP + 2-(Formamido)-N1-(5'-phosphoribosyl)acetamidine <=> ADP + Orthophosphate + Aminoimidazole ribotide (R04208, EC 6.3.3.1). Catalysed by phosphoribosylformylglycinamidine cyclo-ligase: M301_0251.
(6) Aminoimidazole ribotide => 5-Carboxyamino-1-(5-phospho-D-ribosyl)imidazole. ATP + Aminoimidazole ribotide + HCO3- <=> ADP + Orthophosphate + 5-Carboxyamino-1-(5-phospho-D-ribosyl)imidazole (R07404, EC 6.3.4.18). Catalysed by 5-(carboxyamino)imidazole ribonucleotide synthase: M301_0535.
(7) 5-Carboxyamino-1-(5-phospho-D-ribosyl)imidazole <=> 1-(5-Phospho-D-ribosyl)-5-amino-4-imidazolecarboxylate (R07405, EC 5.4.99.18). Catalysed by 5-(carboxyamino)imidazole ribonucleotide mutase: M301_0534.
(8) 1-(5-Phospho-D-ribosyl)-5-amino-4-imidazolecarboxylate <=> 1-(5'-Phosphoribosyl)-5-amino-4-(N-succinocarboxamide)-imidazole. ATP + 1-(5-Phospho-D-ribosyl)-5-amino-4-imidazolecarboxylate + L-Aspartate <=> ADP + Orthophosphate + 1-(5'-Phosphoribosyl)-5-amino-4-(N-succinocarboxamide)-imidazole (R04591, EC 6.3.2.6). Catalysed by phosphoribosylaminoimidazole-succinocarboxamide synthase: M301_2395.
(9) 1-(5'-Phosphoribosyl)-5-amino-4-(N-succinocarboxamide)-imidazole <=> 1-(5'-Phosphoribosyl)-5-amino-4-imidazolecarboxamide. 1-(5'-Phosphoribosyl)-5-amino-4-(N-succinocarboxamide)-imidazole <=> Fumarate + 1-(5'-Phosphoribosyl)-5-amino-4-imidazolecarboxamide (R04559, EC 4.3.2.2). Catalysed by adenylosuccinate lyase: M301_0683.
(10) 1-(5'-Phosphoribosyl)-5-amino-4-imidazolecarboxamide => 1-(5'-Phosphoribosyl)-5-formamido-4-imidazolecarboxamide. 10-Formyltetrahydrofolate + 1-(5'-Phosphoribosyl)-5-amino-4-imidazolecarboxamide <=> Tetrahydrofolate + 1-(5'-Phosphoribosyl)-5-formamido-4-imidazolecarboxamide (R04560, EC 2.1.2.3). Catalysed by phosphoribosylaminoimidazolecarboxamide formyltransferase / IMP cyclohydrolase: M301_0389.
(11) 1-(5'-Phosphoribosyl)-5-formamido-4-imidazolecarboxamide <=> IMP. IMP + H2O <=> 1-(5'-Phosphoribosyl)-5-formamido-4-imidazolecarboxamide (R01127, EC 3.5.4.10). Catalysed by phosphoribosylaminoimidazolecarboxamide formyltransferase / IMP cyclohydrolase: M301_0389.

## Guanine ribonucleotide biosynthesis, IMP => GDP,GTP (module M00050, complete in this genome)
(1) IMP => Xanthosine 5'-phosphate. IMP + NAD+ + H2O <=> Xanthosine 5'-phosphate + NADH + H+ (R01130, EC 1.1.1.205). Catalysed by IMP dehydrogenase: M301_1135.
(2) Xanthosine 5'-phosphate => GMP. ATP + Xanthosine 5'-phosphate + Ammonia <=> AMP + Diphosphate + GMP (R01230, EC 6.3.5.2). Catalysed by GMP synthase (glutamine-hydrolysing): M301_1134. Alternatively: ATP + Xanthosine 5'-phosphate + L-Glutamine + H2O <=> AMP + Diphosphate + GMP + L-Glutamate (R01231, EC 6.3.5.2). Catalysed by GMP synthase (glutamine-hydrolysing): M301_1134.
(3) GMP <=> GDP. ATP + GMP <=> ADP + GDP (R00332, EC 2.7.4.8). Catalysed by guanylate kinase: M301_0085.
(4) GDP <=> GTP. ATP + GDP <=> ADP + GTP (R00330, EC 2.7.4.6). Catalysed by nucleoside-diphosphate kinase: M301_0914.

## Adenine ribonucleotide biosynthesis, IMP => ADP,ATP (module M00049, complete in this genome)
(1) IMP => N6-(1,2-Dicarboxyethyl)-AMP. GTP + IMP + L-Aspartate <=> GDP + Orthophosphate + N6-(1,2-Dicarboxyethyl)-AMP (R01135, EC 6.3.4.4). Catalysed by adenylosuccinate synthase: M301_0949.
(2) N6-(1,2-Dicarboxyethyl)-AMP => AMP. N6-(1,2-Dicarboxyethyl)-AMP <=> Fumarate + AMP (R01083, EC 4.3.2.2). Catalysed by adenylosuccinate lyase: M301_0683.
(3) AMP <=> ADP. ATP + AMP <=> 2 ADP (R00127, EC 2.7.4.3). Catalysed by adenylate kinase: M301_0591.
(4) ADP <=> ATP. ATP + NDP <=> ADP + Nucleoside triphosphate (R00331, EC 2.7.4.6). Catalysed by nucleoside-diphosphate kinase: M301_0914.

## Deoxyribonucleotide biosynthesis, ADP/GDP/CDP/UDP => dATP/dGTP/dCTP/dUTP (module M00053, complete in this genome)
(1) ADP => dADP. dADP + Thioredoxin disulfide + H2O <=> Thioredoxin + ADP (R02017, EC 1.17.4.1). Catalysed by ribonucleoside-diphosphate reductase alpha chain: M301_1051, M301_2724; ribonucleoside-diphosphate reductase beta chain: M301_1050.
(2) dADP <=> dATP. ATP + dADP <=> ADP + dATP (R01137, EC 2.7.4.6). Catalysed by nucleoside-diphosphate kinase: M301_0914.
(3) New starting compound: GDP => dGDP. dGDP + Thioredoxin disulfide + H2O <=> GDP + Thioredoxin (R02019, EC 1.17.4.1). Catalysed by ribonucleoside-diphosphate reductase alpha chain: M301_1051, M301_2724; ribonucleoside-diphosphate reductase beta chain: M301_1050.
(4) dGDP <=> dGTP. ATP + dGDP <=> ADP + dGTP (R01857, EC 2.7.4.6). Catalysed by nucleoside-diphosphate kinase: M301_0914.
(5) New starting compound: CDP => dCDP. dCDP + Thioredoxin disulfide + H2O <=> Thioredoxin + CDP (R02024, EC 1.17.4.1). Catalysed by ribonucleoside-diphosphate reductase alpha chain: M301_1051, M301_2724; ribonucleoside-diphosphate reductase beta chain: M301_1050.
(6) dCDP => dCTP. ATP + dCDP <=> ADP + dCTP (R02326, EC 2.7.4.6). Catalysed by nucleoside-diphosphate kinase: M301_0914.
(7) New starting compound: UDP => dUDP. dUDP + Thioredoxin disulfide + H2O <=> Thioredoxin + UDP (R02018, EC 1.17.4.1). Catalysed by ribonucleoside-diphosphate reductase alpha chain: M301_1051, M301_2724; ribonucleoside-diphosphate reductase beta chain: M301_1050.
(8) dUDP => dUTP. ATP + dUDP <=> ADP + dUTP (R02331, EC 2.7.4.6). Catalysed by nucleoside-diphosphate kinase: M301_0914.

## Adenine ribonucleotide degradation, AMP => Urate (module M00958, partly present)
(1) AMP => IMP. Reaction R00181. No gene is listed for this step.
(2) IMP => Inosine. IMP + H2O <=> Inosine + Orthophosphate (R01126, EC 3.1.3.5). Catalysed by 5'/3'-nucleotidase: M301_1883.
(3) From the substrate of step 1: AMP => Adenosine. AMP + H2O <=> Adenosine + Orthophosphate (R00183, EC 3.1.3.5). Catalysed by 5'/3'-nucleotidase: M301_1883.
(4) Adenosine => Inosine. Adenosine + H2O <=> Inosine + Ammonia (R01560, EC 3.5.4.4). Catalysed by purine-nucleoside/S-methyl-5'-thioadenosine phosphorylase / adenosine deaminase: M301_0929.
(5) Inosine <=> Hypoxanthine. Inosine + Orthophosphate <=> Hypoxanthine + alpha-D-Ribose 1-phosphate (R01863, EC 2.4.2.1). Catalysed by purine-nucleoside/S-methyl-5'-thioadenosine phosphorylase / adenosine deaminase: M301_0929; purine/pyrimidine-nucleoside phosphorylase: M301_1167.
(6) Hypoxanthine => Xanthine. Reaction R01768 or R01769. No gene is listed for this step.
(7) Xanthine => Urate. Reaction R02103 or R02107. No gene is listed for this step.

## Guanine ribonucleotide degradation, GMP => Urate (module M00959, partly present)
(1) GMP => Guanosine. GMP + H2O <=> Guanosine + Orthophosphate (R01227, EC 3.1.3.5). Catalysed by 5'/3'-nucleotidase: M301_1883.
(2) Guanosine <=> Guanine. Guanosine + Orthophosphate <=> Guanine + alpha-D-Ribose 1-phosphate (R02147, EC 2.4.2.1). Catalysed by purine-nucleoside/S-methyl-5'-thioadenosine phosphorylase / adenosine deaminase: M301_0929; purine/pyrimidine-nucleoside phosphorylase: M301_1167.
(3) Guanine => Xanthine. Reaction R01676. No gene is listed for this step.
(4) Xanthine => Urate. Reaction R02103 or R02107. No gene is listed for this step.

## Further reactions
* D-Ribose 5-phosphate => 5-Phospho-alpha-D-ribose 1-diphosphate. ATP + D-Ribose 5-phosphate <=> AMP + 5-Phospho-alpha-D-ribose 1-diphosphate (R01049, EC 2.7.6.1). Catalysed by ribose-phosphate pyrophosphokinase: M301_2110.
* 1-(5'-Phosphoribosyl)-5-amino-4-imidazolecarboxamide <=> 5-Amino-4-imidazolecarboxyamide. 1-(5'-Phosphoribosyl)-5-amino-4-imidazolecarboxamide + Diphosphate <=> 5-Amino-4-imidazolecarboxyamide + 5-Phospho-alpha-D-ribose 1-diphosphate (R04378, EC 2.4.2.7). Catalysed by adenine phosphoribosyltransferase: M301_2539.
* Hypoxanthine => IMP. IMP + Diphosphate <=> Hypoxanthine + 5-Phospho-alpha-D-ribose 1-diphosphate (R01132, EC 2.4.2.8). Catalysed by hypoxanthine phosphoribosyltransferase: M301_1257.
* dAMP <=> dADP. ATP + dAMP <=> ADP + dADP (R01547, EC 2.7.4.3). Catalysed by adenylate kinase: M301_0591.
* dAMP <=> Deoxyadenosine. dAMP + H2O <=> Deoxyadenosine + Orthophosphate (R02088, EC 3.1.3.5). Catalysed by 5'/3'-nucleotidase: M301_1883.
* AMP <=> Adenine. AMP + Diphosphate <=> Adenine + 5-Phospho-alpha-D-ribose 1-diphosphate (R00190, EC 2.4.2.7). Catalysed by adenine phosphoribosyltransferase: M301_2539.
* Adenosine <=> AMP. ATP + Adenosine <=> ADP + AMP (R00185, EC 2.7.1.20). Catalysed by adenosine kinase: M301_0493.
* Adenosine <=> Adenine. Adenosine + Orthophosphate <=> Adenine + alpha-D-Ribose 1-phosphate (R01561, EC 2.4.2.1). Catalysed by purine-nucleoside/S-methyl-5'-thioadenosine phosphorylase / adenosine deaminase: M301_0929; purine/pyrimidine-nucleoside phosphorylase: M301_1167.
* Xanthine => Xanthosine 5'-phosphate. Xanthosine 5'-phosphate + Diphosphate <=> Xanthine + 5-Phospho-alpha-D-ribose 1-diphosphate (R02142, EC 2.4.2.8). Catalysed by hypoxanthine phosphoribosyltransferase: M301_1257.
* Xanthosine 5'-phosphate => Xanthosine. Xanthosine 5'-phosphate + H2O <=> Xanthosine + Orthophosphate (R02719, EC 3.1.3.5). Catalysed by 5'/3'-nucleotidase: M301_1883.
* Xanthosine <=> Xanthine. Xanthosine + Orthophosphate <=> Xanthine + alpha-D-Ribose 1-phosphate (R02297, EC 2.4.2.1). Catalysed by purine/pyrimidine-nucleoside phosphorylase: M301_1167.
* Urea => HCO3- + Ammonia. Urea + 2 H2O <=> HCO3- + 2 Ammonia (R13420, EC 3.5.1.5). Catalysed by urease subunit alpha: M301_1366; urease subunit beta: M301_1365; urease subunit gamma: M301_1364.
* P1,P4-Bis(5'-adenosyl)tetraphosphate => ADP. P1,P4-Bis(5'-adenosyl)tetraphosphate + H2O <=> 2 ADP (R00125, EC 3.6.1.41). Catalysed by bis(5'-nucleosyl)-tetraphosphatase (symmetrical): M301_0489.
* ATP => 3',5'-Cyclic AMP. ATP <=> 3',5'-Cyclic AMP + Diphosphate (R00089, EC 4.6.1.1). Catalysed by adenylate cyclase: M301_0906, M301_1223, M301_2778.
* Guanine => GMP. GMP + Diphosphate <=> Guanine + 5-Phospho-alpha-D-ribose 1-diphosphate (R01229, EC 2.4.2.8). Catalysed by hypoxanthine phosphoribosyltransferase: M301_1257.
* dGTP => dGMP. dGTP + H2O <=> dGMP + Diphosphate (R01855, EC 3.6.1.-). Catalysed by XTP/dITP diphosphohydrolase: M301_0080.
* dGMP <=> Deoxyguanosine. dGMP + H2O <=> Deoxyguanosine + Orthophosphate (R01968, EC 3.1.3.5). Catalysed by 5'/3'-nucleotidase: M301_1883.
* dGMP <=> dGDP. ATP + dGMP <=> ADP + dGDP (R02090, EC 2.7.4.8). Catalysed by guanylate kinase: M301_0085.
* N6-Succino-2-amino-2'-deoxyadenylate => dZMP. N6-Succino-2-amino-2'-deoxyadenylate <=> dZMP + Fumarate (R12851, EC 4.3.2.2). Catalysed by adenylosuccinate lyase: M301_0683.
* dZMP => dZDP. dZMP + ATP <=> dZDP + ADP (R12852, EC 2.7.4.8). Catalysed by guanylate kinase: M301_0085.
* dZDP => dZTP. dZDP + ATP <=> dZTP + ADP (R12853, EC 2.7.4.6). Catalysed by nucleoside-diphosphate kinase: M301_0914.
* dGTP => Deoxyguanosine. dGTP + H2O <=> Deoxyguanosine + Triphosphate (R01856, EC 3.1.5.1). Catalysed by dGTPase: M301_2561.
* GTP => Guanosine 3'-diphosphate 5'-triphosphate. ATP + GTP <=> AMP + Guanosine 3'-diphosphate 5'-triphosphate (R00429, EC 2.7.6.5). Catalysed by GTP pyrophosphokinase: M301_1373; GTP diphosphokinase / guanosine-3',5'-bis(diphosphate) 3'-diphosphatase: M301_0087.
* Guanosine 3'-diphosphate 5'-triphosphate <=> Guanosine 3',5'-bis(diphosphate). Guanosine 3'-diphosphate 5'-triphosphate + H2O <=> Guanosine 3',5'-bis(diphosphate) + Orthophosphate (R03409, EC 3.6.1.11, 3.6.1.40). Catalysed by exopolyphosphatase / guanosine-5'-triphosphate,3'-diphosphate pyrophosphatase: M301_1934.
* Guanosine 3',5'-bis(diphosphate) <=> GDP. Guanosine 3',5'-bis(diphosphate) + H2O <=> GDP + Diphosphate (R00336, EC 3.1.7.2). Catalysed by GTP diphosphokinase / guanosine-3',5'-bis(diphosphate) 3'-diphosphatase: M301_0087.
* GTP => 3',5'-Cyclic GMP. GTP <=> 3',5'-Cyclic GMP + Diphosphate (R00434, EC 4.6.1.1). Catalysed by adenylate cyclase: M301_0906, M301_1223, M301_2778.
* IDP <=> ITP. ATP + IDP <=> ADP + ITP (R00722, EC 2.7.4.6). Catalysed by nucleoside-diphosphate kinase: M301_0914.
* ITP => IMP. ITP + H2O <=> IMP + Diphosphate (R00720, EC 3.6.1.66). Catalysed by XTP/dITP diphosphohydrolase: M301_0080.
* ADP-ribose => D-Ribose 5-phosphate. ADP-ribose + H2O <=> AMP + D-Ribose 5-phosphate (R01054, EC 3.6.1.13, 3.6.1.-). Catalysed by ADP-ribose diphosphatase: M301_1756.
* alpha-D-Ribose 1-phosphate <=> D-Ribose 5-phosphate (R01057, EC 5.4.2.2). Catalysed by phosphoglucomutase: M301_1072.
* XTP => Xanthosine 5'-phosphate. XTP + H2O <=> Xanthosine 5'-phosphate + Diphosphate (R02720, EC 3.6.1.66). Catalysed by XTP/dITP diphosphohydrolase: M301_0080.
* dIDP <=> dITP. ATP + dIDP <=> ADP + dITP (R03530, EC 2.7.4.6). Catalysed by nucleoside-diphosphate kinase: M301_0914.
* dITP => 2'-Deoxyinosine 5'-phosphate. dITP + H2O <=> 2'-Deoxyinosine 5'-phosphate + Diphosphate (R03531, EC 3.6.1.66). Catalysed by XTP/dITP diphosphohydrolase: M301_0080.
* 3'-AMP => Adenosine. 3'-AMP + H2O <=> Adenosine + Orthophosphate (R01562, EC 3.1.3.6). Catalysed by 5'/3'-nucleotidase: M301_1883.
* Guanosine 3'-phosphate => Guanosine. Guanosine 3'-phosphate + H2O <=> Guanosine + Orthophosphate (R02148, EC 3.1.3.6). Catalysed by 5'/3'-nucleotidase: M301_1883.
* Sulfate => Adenylyl sulfate. ATP + Sulfate <=> Diphosphate + Adenylyl sulfate (R00529, EC 2.7.7.4). Catalysed by sulfate adenylyltransferase subunit 1: M301_1200; sulfate adenylyltransferase subunit 2: M301_1201.

## Modules complete in this genome
* De novo purine biosynthesis, PRPP + glutamine => IMP (M00048)
* Adenine ribonucleotide biosynthesis, IMP => ADP,ATP (M00049)
* Guanine ribonucleotide biosynthesis, IMP => GDP,GTP (M00050)
* Deoxyribonucleotide biosynthesis, ADP/GDP/CDP/UDP => dATP/dGTP/dCTP/dUTP (M00053)
* PRPP biosynthesis, ribose-5P => PRPP (M00005)
